Organism: Trichophyton verrucosum HKI 0517. Proteins placed by automatic annotation (unreviewed entries).

Member: 3-hydroxyisobutyrate dehydrogenase (EC 1.1.1.31). Genes: TRV_06555 (D4DH99)
  3-hydroxy-2-methylpropanoate + NAD(+) = 2-methyl-3-oxopropanoate + NADH + H(+) [RHEA:17681]

Pathway: L-valine degradation (amino-acid degradation) in Trichophyton verrucosum HKI 0517.
